Citrate cycle (TCA cycle) - Stomoxys calcitrans (stable fly)
KEGG pathway scac00020
Organism: Stomoxys calcitrans (stable fly) (Eukaryotes > Animals > Insects > Diptera)
Genes are placed on KEGG's reference pathway by orthology. The organism may not use every step.
Only part of this genome's gene assignments is listed here.
Class: Metabolism > Carbohydrate metabolism

Citrate cycle, second carbon oxidation, 2-oxoglutarate => oxaloacetate (module M00011, complete in this genome)
1. 2-Oxoglutarate + Enzyme N6-(lipoyl)lysine => [Dihydrolipoyllysine-residue succinyltransferase] S-succinyldihydrolipoyllysine. Reaction R00621 then R03316 or R01700.
2. [Dihydrolipoyllysine-residue succinyltransferase] S-succinyldihydrolipoyllysine <=> Succinyl-CoA + Enzyme N6-(dihydrolipoyl)lysine. Succinyl-CoA + Enzyme N6-(dihydrolipoyl)lysine <=> CoA + [Dihydrolipoyllysine-residue succinyltransferase] S-succinyldihydrolipoyllysine (R02570, EC 2.3.1.61). Catalysed by 2-oxoglutarate dehydrogenase E2 component (dihydrolipoamide succinyltransferase): 106093220.
3. Enzyme N6-(dihydrolipoyl)lysine <=> Enzyme N6-(lipoyl)lysine. Enzyme N6-(dihydrolipoyl)lysine + NAD+ <=> Enzyme N6-(lipoyl)lysine + NADH + H+ (R07618, EC 1.8.1.4). Catalysed by dihydrolipoyl dehydrogenase: 106091399.
4. Succinyl-CoA <=> Succinate. GTP + Succinate + CoA <=> GDP + Orthophosphate + Succinyl-CoA (R00432, EC 6.2.1.4). Catalysed by succinyl-CoA synthetase alpha subunit: 106084206. Alternatively: ITP + Succinate + CoA <=> IDP + Orthophosphate + Succinyl-CoA (R00727, EC 6.2.1.4). Catalysed by succinyl-CoA synthetase alpha subunit: 106084206.
5. Succinate <=> Fumarate. Quinone + Succinate <=> Hydroquinone + Fumarate (R02164, EC 1.3.5.1). Catalysed by succinate dehydrogenase (ubiquinone) flavoprotein subunit: SdhA (106081694); succinate dehydrogenase (ubiquinone) cytochrome b560 subunit: SdhCL (106084704).
6. Fumarate <=> (S)-Malate. (S)-Malate <=> Fumarate + H2O (R01082, EC 4.2.1.2). Catalysed by fumarate hydratase, class II: 106093035.
7. (S)-Malate <=> Oxaloacetate. (S)-Malate + NAD+ <=> Oxaloacetate + NADH + H+ (R00342, EC 1.1.1.37). Catalysed by malate dehydrogenase: Mdh1 (106081158); malate dehydrogenase: Mdh2 (106089244).

Citrate cycle, first carbon oxidation, oxaloacetate => 2-oxoglutarate (module M00010, complete in this genome)
1. Oxaloacetate + Acetyl-CoA <=> Citrate. Citrate + CoA <=> Acetyl-CoA + H2O + Oxaloacetate (R00351, EC 2.3.3.1). Catalysed by citrate synthase: kdn (106085744).
2. Citrate <=> Isocitrate. Reaction R01325 then R01900 or R01324.
3. Isocitrate => 2-Oxoglutarate. Isocitrate + NADP+ <=> Oxalosuccinate + NADPH + H+ (R01899, EC 1.1.1.42). Catalysed by isocitrate dehydrogenase: Idh (106090461). Then: Oxalosuccinate <=> 2-Oxoglutarate + CO2 (R00268, EC 1.1.1.42). Catalysed by isocitrate dehydrogenase: Idh. Alternatively: Isocitrate + NADP+ <=> 2-Oxoglutarate + CO2 + NADPH + H+ (R00267, EC 1.1.1.42). Catalysed by isocitrate dehydrogenase: Idh. Alternatively: Isocitrate + NAD+ <=> 2-Oxoglutarate + CO2 + NADH + H+ (R00709, EC 1.1.1.41). Catalysed by isocitrate dehydrogenase (NAD+): Idh3b (106083953), 131994976.

Pyruvate oxidation, pyruvate => acetyl-CoA (module M00307, complete in this genome)
1. Pyruvate + Thiamin diphosphate => 2-(alpha-Hydroxyethyl)thiamine diphosphate. Pyruvate + Thiamin diphosphate <=> 2-(alpha-Hydroxyethyl)thiamine diphosphate + CO2 (R00014, EC 1.2.4.1). Catalysed by pyruvate dehydrogenase E1 component subunit alpha: 106087108; pyruvate dehydrogenase E1 component subunit beta: Pdhb (106095711).
2. 2-(alpha-Hydroxyethyl)thiamine diphosphate + Enzyme N6-(lipoyl)lysine <=> [Dihydrolipoyllysine-residue acetyltransferase] S-acetyldihydrolipoyllysine + Thiamin diphosphate (R03270, EC 1.2.4.1). Catalysed by pyruvate dehydrogenase E1 component subunit alpha: 106087108; pyruvate dehydrogenase E1 component subunit beta: Pdhb.
3. [Dihydrolipoyllysine-residue acetyltransferase] S-acetyldihydrolipoyllysine <=> Acetyl-CoA + Enzyme N6-(dihydrolipoyl)lysine. Acetyl-CoA + Enzyme N6-(dihydrolipoyl)lysine <=> CoA + [Dihydrolipoyllysine-residue acetyltransferase] S-acetyldihydrolipoyllysine (R02569, EC 2.3.1.12). Catalysed by pyruvate dehydrogenase E2 component (dihydrolipoyllysine-residue acetyltransferase): muc (106090334).
  Alternative to steps 1-3: Pyruvate => Acetyl-CoA. Pyruvate + CoA + NAD+ <=> Acetyl-CoA + CO2 + NADH + H+ (R00209, EC 1.2.1.104). Catalysed by pyruvate dehydrogenase E1 component subunit alpha: 106087108; pyruvate dehydrogenase E1 component subunit beta: Pdhb; dihydrolipoyl dehydrogenase: 106091399; pyruvate dehydrogenase E2 component (dihydrolipoyllysine-residue acetyltransferase): muc.
4. Enzyme N6-(dihydrolipoyl)lysine <=> Enzyme N6-(lipoyl)lysine. Reaction R07618 (106091399), as in step 3 of module M00011.

Further reactions
  Acetyl-CoA + Oxaloacetate <=> Citrate. ATP + Citrate + CoA <=> ADP + Orthophosphate + Acetyl-CoA + Oxaloacetate (R00352, EC 2.3.3.8). Catalysed by ATP citrate (pro-S)-lyase: ATPCL (106080979).
  Pyruvate => Oxaloacetate. ATP + Pyruvate + HCO3- <=> ADP + Orthophosphate + Oxaloacetate (R00344, EC 6.4.1.1). Catalysed by pyruvate carboxylase: PCB (106083307).

Modules complete in this genome
  Citrate cycle, first carbon oxidation, oxaloacetate => 2-oxoglutarate (M00010)
  Citrate cycle, second carbon oxidation, 2-oxoglutarate => oxaloacetate (M00011)
  Gluconeogenesis, oxaloacetate => fructose-6P (M00003)
  Pyruvate oxidation, pyruvate => acetyl-CoA (M00307)
